phosphatidylcholine biosynthesis II

Organism: Theobroma cacao
Source: CocoaCyc enzyme list, placed on PMN pathways by enzyme name (computationally predicted pathway/genome database)

Reaction steps:
1. S-adenosyl-L-methionine + O-phosphoethanolamine => H+ + S-adenosyl-L-homocysteine + N-methylethanolamine phosphate (EC 2.1.1.103; 2.1.1.103-RXN)
   enzyme: phosphoethanolamine N-methyltransferase, encoded by Thecc.10G039400, Thecc.05G142200, Thecc.03G054900, Thecc.04G256500, Thecc.04G020900
2. S-adenosyl-L-methionine + N-methylethanolamine phosphate => H+ + N-dimethylethanolamine phosphate + S-adenosyl-L-homocysteine (EC 2.1.1.103; RXN-5642)
   no enzyme is linked to this step in the database
3. S-adenosyl-L-methionine + N-dimethylethanolamine phosphate => H+ + phosphocholine + S-adenosyl-L-homocysteine (EC 2.1.1.103; RXN-5643)
   no enzyme is linked to this step in the database
4. H+ + phosphocholine + CTP => CDP-choline + diphosphate (EC 2.7.7.15; 2.7.7.15-RXN)
   enzyme: CTP:phosphocholine cytidylyltransferase, encoded by Thecc.01G173500
5. a 1,2-diacyl-sn-glycerol + CDP-choline => a phosphatidylcholine + CMP + H+ (EC 2.7.8.2; RXN-5781)
   enzyme: diacylglycerol cholinephosphotransferase, encoded by Thecc.06G024700, Thecc.02G315000, Thecc.06G024900, Thecc.06G024300

Genes (10): Thecc.10G039400, Thecc.05G142200, Thecc.03G054900, Thecc.04G256500, Thecc.04G020900, Thecc.01G173500, Thecc.06G024700, Thecc.02G315000, Thecc.06G024900, Thecc.06G024300

Identifier: PWY4FS-2
Pathway class: Phosphatidylcholine Biosynthesis
Evidence in the reference record: experimental
References: PMID 11115895, 16666464, 16666397, 7998981

Summary (from the reference record of this pathway):
Phosphatidylcholine is one of the major constituents of membrane phospholipids (see superpathway of phospholipid biosynthesis II (plants)). The phosphatidylcholine biosynthetic pathways vary among different organisms. There are at least four alternative routes have been reported in plants. Two additional routes were reported in animals[PMID 438165] and bacteria[PMID 10858449]. 1) The Kennedy pathway (phosphatidylcholine biosynthesis I) depends on choline kinase and on the availability of choline. 2) The second pathway (depicted here) depends on three consecutive N-methylation steps that are carried out on phospho-bases, phosphoethanolamine, phospho-N-methylethanolamine, and phospho-N-dimethylethanolamine. 3) The third pathway (phosphatidylcholine biosynthesis III) depends on an initial N-methylation with phospho-base phosphoethanolamine, and followed by two downstream N-methylations on phosphatidyl-bases, phosphatidyl-N-methylethanolamine and phosphatidyl-N-dimethylethanolamine. In plants, phosphatidyl-N-methylethanolamine is believed to be derived from CDP-methylethanolamine, whereas in animals, it is a direct methylation product from phosphatidylethanolamine[PMID 438165]. 4) The forth pathway (phosphatidylcholine biosynthesis IV) depends on two N-methylations with phospho-base phosphoethanolamine and phospho-N-methylethanolamine, followed by a downstream N-methylation on phosphatidyl-base phosphatidyl-N-dimethylethanolamine. Radio tracer experiments with crude cell extracts suggested such a pathway in Lemna and carrot[PMID 16666464], but not in soybean. An Arabidopsis gene (AtNMT1) was isolated through functional complementation of a yeast mutant deficient in phosphatidylcholine. Assay of the AtNMT1 recombinant enzyme indicated that it catalyzes three sequential methylations of phosphoethanolamine to form phosphocholine[PMID 11115895].
